EMBL GEMs Nocardia higoensis NBRC 100133: Aromatic Compounds Degradation, Toluene Pathway
Organism: Nocardia higoensis NBRC 100133
13 reactions and 6 genes.
The model file names no subsystems; reactions are grouped by the subsystem or pathway that their identifiers have in BiGG, VMH, KEGG or MetaCyc, so a group may be only a fragment of its pathway.

1. Toluene monooxygenase  pWW0, EC 1.14.13.-
   H+ + NADH + O2 + P-methyltoluene => H2O + NAD+ + 4-methylbenzyl alcohol  (cytosol)

2. Benzyl alcohol dehydrogenase, EC 1.1.1.90
   NAD+ + 4-methylbenzyl alcohol => H+ + NADH + P-methylbenzaldehyde  (cytosol)
   Genes: WP_040795760.1

3. Benzaldehyde dehydrogenase, EC 1.2.1.28, 1.2.1.3, 1.2.1.7
   H2O + NAD+ + P-methylbenzaldehyde => 2 H+ + NADH + P-toluate  (cytosol)
   Genes: WP_040797928.1

4. Benzoate 1 2 dioxygenase, EC 1.14.12.-
   H+ + NADH + O2 + P-toluate => NAD+ + Cis-1,2-Dihydroxy-4-methylcyclohexa-3,5-diene-1-carboxylate  (cytosol)

5. 1 2 dihydrodihydroxybenzoate dehydrogenase, EC 1.3.1.67
   NAD+ + Cis-1,2-Dihydroxy-4-methylcyclohexa-3,5-diene-1-carboxylate => CO2 + NADH + 4-Methylcatechol  (cytosol)

6. Catechol 2 3 dioxygenase, EC 1.13.11.2
   O2 + 4-Methylcatechol => H+ + 2-Hydroxy-5-methyl-cis,cis-muconic semialdehyde  (cytosol)

7. 2 Hydroxymuconate semialdehyde, EC 1.2.1.85
   H2O + NAD+ + 2-Hydroxy-5-methyl-cis,cis-muconic semialdehyde => 2 H+ + NADH + 2-Hydroxy-5-methyl-cis,cis-muconate  (cytosol)
   Genes: WP_040797928.1

8. 4 oxalocrotonate tautomerase  pXylene, EC 5.3.2.6
   2-Hydroxy-5-methyl-cis,cis-muconate <=> 2-oxo-5-methyl-cis-muconate  (cytosol)

9. 4 oxalocrotonate decarboxylase p xylene, EC 4.1.1.77
   H+ + 2-oxo-5-methyl-cis-muconate => CO2 + 2-Hydroxy-cis-hex-2,4-dienoate  (cytosol)
   Genes: WP_051027367.1

10. 2 oxopent 4 enoate hydratase p xylene, EC 4.2.1.132
   H2O + 2-Hydroxy-cis-hex-2,4-dienoate => 4-Hydroxy-2-oxohexanoic acid  (cytosol)
   Genes: WP_040794220.1

11. 4-hydroxy-2-oxopentanoate aldolase(p-xylene), EC 4.1.3.43
   4-Hydroxy-2-oxohexanoic acid => Propanal + Pyruvate  (cytosol)
   Genes: WP_040796007.1

12. 2 hydroxymuconic semi aldehyde  p xylene, EC 3.7.1.9
   H2O + 2-Hydroxy-5-methyl-cis,cis-muconic semialdehyde => Formate + H+ + 2-Hydroxy-cis-hex-2,4-dienoate  (cytosol)
   Genes: WP_040794919.1

13. Toluene monooxygenase  pWW0, EC 1.14.13, 1.14.13.
   H+ + NADH + O2 + Toluene => H2O + NAD+ + Benzyl alcohol  (cytosol)

Genes: WP_040795760.1, WP_040797928.1, WP_051027367.1, WP_040794919.1, WP_040796007.1, WP_040794220.1